Organism: Avicennia marina
Source: MapMan bin assignment (PLAZA 5.0)

Genes assigned to this bin (1):
- MSTRG.15078

MapMan bin: Photosynthesis > photophosphorylation > photosystem II > repair and reassembly cycle > protease (FtsH2/8)
Identifier: 1.1.1.4.2
Parent bin: Photosynthesis > photophosphorylation > photosystem II > repair and reassembly cycle
